L-serine biosynthesis in Helicobacter pullorum MIT 98-5489

Class: Amino-acid biosynthesis. Proteins placed by automatic annotation (unreviewed entries).

Sub-pathway: L-serine from 3-phospho-D-glycerate
Step 1 of 3: phosphoglycerate dehydrogenase (EC 1.1.1.95). Genes: HPMG_01262 (C5F0Q1)
  (2R)-3-phosphoglycerate + NAD(+) = 3-phosphooxypyruvate + NADH + H(+) [RHEA:12641]
Step 3 of 3: phosphoserine phosphatase (EC 3.1.3.3). Genes: serB (HPMG_01639, C5F1M7)
  O-phospho-L-serine + H2O = L-serine + phosphate [RHEA:21208]
  O-phospho-D-serine + H2O = D-serine + phosphate [RHEA:24873]
